Pectin degradation in Demequina lutea

Class: Glycan metabolism. Proteins placed by automatic annotation (unreviewed entries).

Sub-pathway: 2-dehydro-3-deoxy-D-gluconate from pectin
Step 4 of 5: 5-dehydro-4-deoxy-D-glucuronate isomerase (EC 5.3.1.17). Genes: kduI (BKA03_002780, A0A7Z0CIJ8)
  5-dehydro-4-deoxy-D-glucuronate = 3-deoxy-D-glycero-2,5-hexodiulosonate [RHEA:23896]
